Organism: Bradyrhizobium commune. Proteins placed by automatic annotation (unreviewed entries).

Sub-pathway: dUMP from dCTP (dUTP route)
Step 2 of 2: dUTP diphosphatase (EC 3.6.1.23). Genes: dut (IC761_00370, A0A7S9D5Z3)
  dUTP + H2O = dUMP + diphosphate + H(+) [RHEA:10248]

Pathway: dUMP biosynthesis (pyrimidine metabolism) in Bradyrhizobium commune.
